uracil degradation I (reductive)

Organism: Olea europaea var. sylvestris
Source: Oeuropaea_sylvestrisCyc enzyme list, placed on PMN pathways by enzyme name (computationally predicted pathway/genome database)

Reaction steps:
1. uracil + NADPH + H+ => 5,6-dihydrouracil + NADP+ (EC 1.3.1.2; 1.3.1.2-RXN)
   no enzyme is linked to this step in the database
2. H2O + 5,6-dihydrouracil => H+ + 3-ureidopropanoate (EC 3.5.2.2; DIHYDROPYRIMIDINASE-RXN)
   enzyme: dihydropyrimidinase, encoded by Oeu038112.1, Oeu035347.1, Oeu013460.1, Oeu016182.1, Oeu023513.1
3. 3-ureidopropanoate + H2O + 2 H+ => β-alanine + ammonium + CO2 (EC 3.5.1.6; BETA-UREIDOPROPIONASE-RXN)
   no enzyme is linked to this step in the database

Genes (5): Oeu038112.1, Oeu035347.1, Oeu013460.1, Oeu016182.1, Oeu023513.1

Identifier: PWY-3982
Synonyms: β-alanine biosynthesis
Pathway class: β Alanine Biosynthesis; Uracil Degradation
Linked pathways: uracil -> pyrimidine deoxyribonucleosides degradation
Evidence in the reference record: computational

Summary (from the reference record of this pathway):
General Information: Pyrimidines can be catabolized through three different pathways. The best characterized is the reductive pathway (this pathway and thymine degradation(reductive)) in which pyrimidines are reduced toβ-amino acids, CO2 and ammonia. The pathway is found in mammals, microorganisms and plants [PMID 13428755, 13416173, 8650301]. The oxidative pathway is only found in a few bacterial species and has not been characterized nearly as well. In it uracil is converted to urea and malonate via barbiturate [PMID 12981104, 14955523]. A third pathway has recently been discovered in E. coli and other bacteria, but has not been characterized yet [PMID 16540542]. β-alanine is a central component of (R)-pantothenate and γ-butyrobetaine biosynthesis. In bacteria the synthesis of β-alanine occurs through the decarboxylation of L-aspartate. This route of biosynthesis however appears to be unique to prokaryotes and absent in eukaryotes. In several plants species as well as mammals β-alanine was shown to be derived from the degradation of uracil [PMID 8650301]. Radiotracer experiments in germinating grains of Triticum sativum and whole plants of Limonium latifolium showed that uracil can be efficiently converted to the β-alanine. Experiments in Arabidopsis plants indicate that pyrimidine degradation may play an important role in re-allocating nitrogen stored in pyrimidines to general nitrogen metabolism pathways under conditions of low nitrogen [PMID 19413687]. In Arabidopsis thaliana: In Arabidopsis thaliana, at least three different enzymes have been linked to this pathway based on mutant phenotypes. Mutant plants (pyd1, pyd2, and pyd3) have increased levels of uracil and decreased release of labeled CO2 from C14-labeled uracil [PMID 19413687]. Furthermore, pyd2 and pyd3 mutants cannot survive on uracil as their sole nitrogen source indicating that these two enzymes are required for uracil catabolism. pyd1 mutants can survive on uracil and have a higher fraction of labeled uracil metabolized than the other two mutants suggesting that another may catalyze the first reaction in the pathway or that an alternative route of uracil degradation that still includes the second and and third reactions shown in this pathway [PMID 19413687]. Transcripts of all three Arabidopsis genes associated with this pathway (PYD1, 2, and 3), are up-regulated by growth under low nitrogen conditions or in the presence of high levels of uracil [PMID 19413687]. Currently, very little is known about the sub-cellular compartmentation of this pathway. But, the finding that PYD1 localizes to the plastid, PYD2 to the secretory system, and PYD3 to the cytosol indicates that this degradation pathway may be associated with more than one organelle [PMID 19413687] and that various intermediates may need to be transported during the catabolic process.
